L-isoleucine biosynthesis in Pseudoteredinibacter isoporae

Class: Amino-acid biosynthesis. Proteins placed by automatic annotation (unreviewed entries).

Sub-pathway: 2-oxobutanoate from L-threonine
Step 1 of 1: threonine ammonia-lyase (EC 4.3.1.19). Genes: ilvA (HNR48_000058, A0A7X0MU97)
  L-threonine = 2-oxobutanoate + NH4(+) [RHEA:22108]

Sub-pathway: L-isoleucine from 2-oxobutanoate
Step 1 of 4: acetolactate synthase (EC 2.2.1.6). Genes: HNR48_001096 (A0A7X0MUY8), HNR48_001095 (A0A7X0MXE5)
  2 pyruvate + H(+) = (2S)-2-acetolactate + CO2 [RHEA:25249]
Step 2 of 4: ketol-acid reductoisomerase (NADP(+)) (EC 1.1.1.86); ketol-acid reductoisomerase [NAD(P)(+)] (EC 1.1.1.383). Genes: ilvC (HNR48_004190, A0A7X0MY44)
  (2R)-2,3-dihydroxy-3-methylbutanoate + NADP(+) = (2S)-2-acetolactate + NADPH + H(+) [RHEA:22068]
  (2R,3R)-2,3-dihydroxy-3-methylpentanoate + NADP(+) = (S)-2-ethyl-2-hydroxy-3-oxobutanoate + NADPH + H(+) [RHEA:13493]
Step 3 of 4: dihydroxy-acid dehydratase (EC 4.2.1.9). Genes: ilvD (HNR48_000688, A0A7X0MUV2)
  (2R)-2,3-dihydroxy-3-methylbutanoate = 3-methyl-2-oxobutanoate + H2O [RHEA:24809]
  (2R,3R)-2,3-dihydroxy-3-methylpentanoate = (S)-3-methyl-2-oxopentanoate + H2O [RHEA:27694]
Step 4 of 4: branched-chain-amino-acid transaminase (EC 2.6.1.42). Genes: ilvE (HNR48_000890, A0A7X0JR39)
  L-leucine + 2-oxoglutarate = 4-methyl-2-oxopentanoate + L-glutamate [RHEA:18321]
  L-valine + 2-oxoglutarate = 3-methyl-2-oxobutanoate + L-glutamate [RHEA:24813]
  L-isoleucine + 2-oxoglutarate = (S)-3-methyl-2-oxopentanoate + L-glutamate [RHEA:24801]
